Organism: Emergomyces pasteurianus Ep9510. Proteins placed by automatic annotation (unreviewed entries).

Sub-pathway: L-leucine from 3-methyl-2-oxobutanoate
Step 2 of 4: 3-isopropylmalate dehydratase (EC 4.2.1.33). Genes: AJ78_06763 (A0A1J9QBZ1)
  (2R,3S)-3-isopropylmalate = (2S)-2-isopropylmalate [RHEA:32287]
Step 3 of 4: 3-isopropylmalate dehydrogenase (EC 1.1.1.85). Genes: AJ78_05747 (A0A1J9PBA8), AJ78_01470 (A0A1J9PPX0)
  (2R,3S)-3-isopropylmalate + NAD(+) = 4-methyl-2-oxopentanoate + CO2 + NADH [RHEA:32271]

Pathway: L-leucine biosynthesis (amino-acid biosynthesis) in Emergomyces pasteurianus Ep9510.
